L-nicotianamine biosynthesis

Organism: Ricinus communis
Source: CastorbeanCyc enzyme list, placed on PMN pathways by enzyme name (computationally predicted pathway/genome database)

Identifier: PWY-5957
Synonyms: NA biosynthesis
Pathway class: Secondary Metabolite Biosynthesis
Evidence in the reference record: experimental
References: PMID 14690510

Summary (from the reference record of this pathway):
L-nicotianamine (NA) is ubiquitous throughout the plant kingdom acting as general chelator and is implicated in the maintenance of Fe homeostasis. Several studies have shown that L-nicotianamine is involved in long distance transport of metal ions and is directly associated with the regulation of metal transfer within cells [PMID 12782722]. L-nicotianamine is present in all plant organs but is never secreted out. Thus, NA has a physiological role in iron-trafficking internally [PMID 10069850]. Studies with transgenic Nicotiana tabacum plants have shown that L-nicotianamine affects flower morphogenesis at very low concentrations, normal flower development requires higher NA concentrations. L-nicotianamine and iron are required for normal flower development [PMID 12782722].

Steps:
1. S-adenosyl-L-methionine => 3 H+ + L-nicotianamine + 3 S-methyl-5'-thioadenosine (EC 2.5.1.43; 2.5.1.43-RXN)
   enzyme: nicotianamine synthase, encoded by 50397.T000001, 28616.T000003, 28616.T000004, 28616.T000005, 30128.T000370, 29760.T000005, 29889.T000046

Genes (7): 50397.T000001, 28616.T000003, 28616.T000004, 28616.T000005, 30128.T000370, 29760.T000005, 29889.T000046
